Organism: Panicum virgatum
Source: PlantRegMap (part 1 of 2)

Genes with the motif in their promoter (1745):
Pavir.1KG001200 Pavir.1KG002300 Pavir.1KG002600 Pavir.1KG007000 Pavir.1KG022800 Pavir.1KG024800 Pavir.1KG039800 Pavir.1KG048500 Pavir.1KG052000 Pavir.1KG052200 Pavir.1KG054500 Pavir.1KG064200 Pavir.1KG066900 Pavir.1KG074300 Pavir.1KG075100 Pavir.1KG080600 Pavir.1KG100100 Pavir.1KG102400 Pavir.1KG102600 Pavir.1KG120700 Pavir.1KG122700 Pavir.1KG134900 Pavir.1KG137300 Pavir.1KG149400 Pavir.1KG151300
Pavir.1KG153900 Pavir.1KG173200 Pavir.1KG181500 Pavir.1KG188100 Pavir.1KG191700 Pavir.1KG192100 Pavir.1KG192300 Pavir.1KG192900 Pavir.1KG193700 Pavir.1KG198600 Pavir.1KG217700 Pavir.1KG218900 Pavir.1KG225900 Pavir.1KG227100 Pavir.1KG238900 Pavir.1KG241100 Pavir.1KG244200 Pavir.1KG249800 Pavir.1KG250700 Pavir.1KG265000 Pavir.1KG267300 Pavir.1KG270000 Pavir.1KG294600 Pavir.1KG295800 Pavir.1KG295900
Pavir.1KG308000 Pavir.1KG322200 Pavir.1KG328900 Pavir.1KG338200 Pavir.1KG343500 Pavir.1KG347600 Pavir.1KG351700 Pavir.1KG383400 Pavir.1KG398900 Pavir.1KG404300 Pavir.1KG413500 Pavir.1KG415200 Pavir.1KG421000 Pavir.1KG423500 Pavir.1KG430700 Pavir.1KG432600 Pavir.1KG446000 Pavir.1KG446900 Pavir.1KG448800 Pavir.1KG449600 Pavir.1KG450900 Pavir.1KG466500 Pavir.1KG467800 Pavir.1KG469100 Pavir.1KG488300
Pavir.1KG500500 Pavir.1KG514500 Pavir.1KG521000 Pavir.1KG528700 Pavir.1KG533900 Pavir.1KG534000 Pavir.1KG546000 Pavir.1KG546700 Pavir.1KG554300 Pavir.1NG001700 Pavir.1NG014200 Pavir.1NG015000 Pavir.1NG021200 Pavir.1NG022400 Pavir.1NG022800 Pavir.1NG025100 Pavir.1NG033200 Pavir.1NG045100 Pavir.1NG052300 Pavir.1NG055100 Pavir.1NG059000 Pavir.1NG060100 Pavir.1NG063000 Pavir.1NG065300 Pavir.1NG069900
Pavir.1NG070000 Pavir.1NG072300 Pavir.1NG072400 Pavir.1NG082200 Pavir.1NG089700 Pavir.1NG091400 Pavir.1NG091600 Pavir.1NG092200 Pavir.1NG100400 Pavir.1NG101500 Pavir.1NG103300 Pavir.1NG112600 Pavir.1NG116600 Pavir.1NG118000 Pavir.1NG126200 Pavir.1NG144700 Pavir.1NG147200 Pavir.1NG154900 Pavir.1NG159100 Pavir.1NG159300 Pavir.1NG159400 Pavir.1NG184200 Pavir.1NG190300 Pavir.1NG196500 Pavir.1NG198200
Pavir.1NG209900 Pavir.1NG211500 Pavir.1NG216300 Pavir.1NG221400 Pavir.1NG221500 Pavir.1NG245300 Pavir.1NG250100 Pavir.1NG270400 Pavir.1NG276600 Pavir.1NG285200 Pavir.1NG286200 Pavir.1NG286600 Pavir.1NG289500 Pavir.1NG301000 Pavir.1NG304500 Pavir.1NG306400 Pavir.1NG311900 Pavir.1NG314300 Pavir.1NG336600 Pavir.1NG344200 Pavir.1NG344700 Pavir.1NG347800 Pavir.1NG350800 Pavir.1NG351900 Pavir.1NG357900
Pavir.1NG360200 Pavir.1NG363400 Pavir.1NG373200 Pavir.1NG375500 Pavir.1NG392000 Pavir.1NG403400 Pavir.1NG409000 Pavir.1NG419800 Pavir.1NG431800 Pavir.1NG432700 Pavir.1NG434000 Pavir.1NG442000 Pavir.1NG444200 Pavir.1NG444700 Pavir.1NG445400 Pavir.1NG448400 Pavir.1NG448900 Pavir.1NG457200 Pavir.1NG474500 Pavir.1NG475600 Pavir.1NG476700 Pavir.1NG485700 Pavir.1NG486300 Pavir.1NG492100 Pavir.1NG494600
Pavir.1NG506500 Pavir.1NG519800 Pavir.1NG522800 Pavir.1NG525900 Pavir.1NG532800 Pavir.1NG533100 Pavir.1NG533900 Pavir.1NG536100 Pavir.1NG539400 Pavir.1NG550300 Pavir.1NG555700 Pavir.1NG555800 Pavir.1NG561200 Pavir.2KG001000 Pavir.2KG015200 Pavir.2KG022600 Pavir.2KG025600 Pavir.2KG028900 Pavir.2KG031700 Pavir.2KG058400 Pavir.2KG063800 Pavir.2KG064600 Pavir.2KG077500 Pavir.2KG085200 Pavir.2KG085600
Pavir.2KG088900 Pavir.2KG091800 Pavir.2KG094600 Pavir.2KG095600 Pavir.2KG096900 Pavir.2KG103100 Pavir.2KG110500 Pavir.2KG121000 Pavir.2KG130400 Pavir.2KG137800 Pavir.2KG161900 Pavir.2KG163400 Pavir.2KG176000 Pavir.2KG185000 Pavir.2KG186700 Pavir.2KG197800 Pavir.2KG201900 Pavir.2KG203700 Pavir.2KG203800 Pavir.2KG205300 Pavir.2KG208000 Pavir.2KG217300 Pavir.2KG220400 Pavir.2KG223800 Pavir.2KG224300
Pavir.2KG229600 Pavir.2KG237100 Pavir.2KG238600 Pavir.2KG245000 Pavir.2KG245100 Pavir.2KG268900 Pavir.2KG269800 Pavir.2KG270800 Pavir.2KG278400 Pavir.2KG288300 Pavir.2KG292100 Pavir.2KG314100 Pavir.2KG319900 Pavir.2KG325600 Pavir.2KG330400 Pavir.2KG337900 Pavir.2KG344100 Pavir.2KG344700 Pavir.2KG348100 Pavir.2KG356700 Pavir.2KG366000 Pavir.2KG380000 Pavir.2KG385000 Pavir.2KG386900 Pavir.2KG390000
Pavir.2KG392100 Pavir.2KG396300 Pavir.2KG419300 Pavir.2KG441300 Pavir.2KG445900 Pavir.2KG448400 Pavir.2KG451400 Pavir.2KG459700 Pavir.2KG462100 Pavir.2KG464000 Pavir.2KG466800 Pavir.2KG470800 Pavir.2KG478100 Pavir.2KG489700 Pavir.2KG490600 Pavir.2KG498800 Pavir.2KG504600 Pavir.2KG510700 Pavir.2KG513400 Pavir.2KG518100 Pavir.2KG528500 Pavir.2KG533700 Pavir.2KG533800 Pavir.2KG534000 Pavir.2KG535700
Pavir.2KG539000 Pavir.2KG545100 Pavir.2KG548300 Pavir.2KG550900 Pavir.2KG559500 Pavir.2KG561800 Pavir.2KG565200 Pavir.2KG570900 Pavir.2KG571000 Pavir.2KG589800 Pavir.2KG590200 Pavir.2KG590400 Pavir.2KG592300 Pavir.2KG593400 Pavir.2KG595300 Pavir.2KG596100 Pavir.2NG006500 Pavir.2NG013300 Pavir.2NG014200 Pavir.2NG014900 Pavir.2NG016100 Pavir.2NG029800 Pavir.2NG034900 Pavir.2NG041200 Pavir.2NG056200
Pavir.2NG065400 Pavir.2NG067000 Pavir.2NG067200 Pavir.2NG076400 Pavir.2NG078500 Pavir.2NG080100 Pavir.2NG088400 Pavir.2NG101700 Pavir.2NG102300 Pavir.2NG105300 Pavir.2NG108000 Pavir.2NG109000 Pavir.2NG110400 Pavir.2NG119400 Pavir.2NG119500 Pavir.2NG134200 Pavir.2NG135300 Pavir.2NG141400 Pavir.2NG145200 Pavir.2NG147000 Pavir.2NG147200 Pavir.2NG169100 Pavir.2NG172800 Pavir.2NG177100 Pavir.2NG183700
Pavir.2NG189900 Pavir.2NG203100 Pavir.2NG203900 Pavir.2NG205300 Pavir.2NG205700 Pavir.2NG215000 Pavir.2NG215400 Pavir.2NG215700 Pavir.2NG228400 Pavir.2NG228500 Pavir.2NG234400 Pavir.2NG236200 Pavir.2NG240400 Pavir.2NG244000 Pavir.2NG249900 Pavir.2NG254100 Pavir.2NG255700 Pavir.2NG260400 Pavir.2NG260500 Pavir.2NG273400 Pavir.2NG274000 Pavir.2NG279500 Pavir.2NG282700 Pavir.2NG283700 Pavir.2NG296000
Pavir.2NG300500 Pavir.2NG323600 Pavir.2NG336000 Pavir.2NG355100 Pavir.2NG355400 Pavir.2NG362800 Pavir.2NG364600 Pavir.2NG369600 Pavir.2NG382100 Pavir.2NG394500 Pavir.2NG406600 Pavir.2NG407000 Pavir.2NG422400 Pavir.2NG429300 Pavir.2NG435800 Pavir.2NG442600 Pavir.2NG443000 Pavir.2NG446100 Pavir.2NG455800 Pavir.2NG459800 Pavir.2NG469900 Pavir.2NG470700 Pavir.2NG471000 Pavir.2NG474000 Pavir.2NG476400
Pavir.2NG479600 Pavir.2NG489300 Pavir.2NG499500 Pavir.2NG506900 Pavir.2NG512700 Pavir.2NG513000 Pavir.2NG513100 Pavir.2NG516100 Pavir.2NG516800 Pavir.2NG523100 Pavir.2NG534000 Pavir.2NG538200 Pavir.2NG559600 Pavir.2NG563400 Pavir.2NG584100 Pavir.2NG594500 Pavir.2NG625900 Pavir.2NG633600 Pavir.2NG636300 Pavir.2NG648000 Pavir.3KG006200 Pavir.3KG010000 Pavir.3KG019600 Pavir.3KG020000 Pavir.3KG030600
Pavir.3KG031800 Pavir.3KG034400 Pavir.3KG035200 Pavir.3KG042500 Pavir.3KG043700 Pavir.3KG046400 Pavir.3KG049500 Pavir.3KG049700 Pavir.3KG051600 Pavir.3KG054500 Pavir.3KG059700 Pavir.3KG059900 Pavir.3KG061300 Pavir.3KG073100 Pavir.3KG074400 Pavir.3KG074500 Pavir.3KG085500 Pavir.3KG085700 Pavir.3KG086700 Pavir.3KG091600 Pavir.3KG093200 Pavir.3KG095200 Pavir.3KG097400 Pavir.3KG107200 Pavir.3KG108900
Pavir.3KG109000 Pavir.3KG117100 Pavir.3KG129700 Pavir.3KG131000 Pavir.3KG131300 Pavir.3KG135800 Pavir.3KG137400 Pavir.3KG138400 Pavir.3KG139000 Pavir.3KG146300 Pavir.3KG161400 Pavir.3KG162200 Pavir.3KG162700 Pavir.3KG163200 Pavir.3KG170800 Pavir.3KG176100 Pavir.3KG190700 Pavir.3KG192100 Pavir.3KG208400 Pavir.3KG218900 Pavir.3KG219600 Pavir.3KG225500 Pavir.3KG226200 Pavir.3KG227900 Pavir.3KG230100
Pavir.3KG231100 Pavir.3KG237400 Pavir.3KG240300 Pavir.3KG256300 Pavir.3KG258000 Pavir.3KG259500 Pavir.3KG260100 Pavir.3KG266200 Pavir.3KG268600 Pavir.3KG269200 Pavir.3KG278200 Pavir.3KG282800 Pavir.3KG285200 Pavir.3KG285500 Pavir.3KG288800 Pavir.3KG300000 Pavir.3KG310900 Pavir.3KG319100 Pavir.3KG320300 Pavir.3KG324200 Pavir.3KG340600 Pavir.3KG344600 Pavir.3KG354400 Pavir.3KG363400 Pavir.3KG373300
Pavir.3KG381300 Pavir.3KG387300 Pavir.3KG390900 Pavir.3KG392100 Pavir.3KG394100 Pavir.3KG396500 Pavir.3KG397300 Pavir.3KG399900 Pavir.3KG406000 Pavir.3KG408800 Pavir.3KG416500 Pavir.3KG417700 Pavir.3KG421800 Pavir.3KG425300 Pavir.3KG426400 Pavir.3KG442300 Pavir.3KG446000 Pavir.3KG457800 Pavir.3KG457900 Pavir.3KG460000 Pavir.3KG462500 Pavir.3KG464000 Pavir.3KG465900 Pavir.3KG481600 Pavir.3KG486600
Pavir.3KG486700 Pavir.3KG491700 Pavir.3KG497300 Pavir.3KG499100 Pavir.3KG503900 Pavir.3KG514300 Pavir.3KG514400 Pavir.3KG526700 Pavir.3KG533500 Pavir.3KG533600 Pavir.3KG533700 Pavir.3KG535600 Pavir.3KG539100 Pavir.3KG540600 Pavir.3KG555700 Pavir.3KG558400 Pavir.3KG558500 Pavir.3KG561500 Pavir.3KG569900 Pavir.3KG575600 Pavir.3NG007200 Pavir.3NG019500 Pavir.3NG025800 Pavir.3NG031600 Pavir.3NG037500
Pavir.3NG038000 Pavir.3NG040600 Pavir.3NG044800 Pavir.3NG046800 Pavir.3NG052500 Pavir.3NG063800 Pavir.3NG066500 Pavir.3NG068500 Pavir.3NG071700 Pavir.3NG077800 Pavir.3NG089100 Pavir.3NG090100 Pavir.3NG090600 Pavir.3NG100100 Pavir.3NG106700 Pavir.3NG110000 Pavir.3NG111900 Pavir.3NG117700 Pavir.3NG118600 Pavir.3NG119800 Pavir.3NG126400 Pavir.3NG128900 Pavir.3NG129100 Pavir.3NG129200 Pavir.3NG132200
Pavir.3NG136500 Pavir.3NG139100 Pavir.3NG141800 Pavir.3NG147300 Pavir.3NG148100 Pavir.3NG157400 Pavir.3NG157900 Pavir.3NG159900 Pavir.3NG173100 Pavir.3NG173200 Pavir.3NG182000 Pavir.3NG185700 Pavir.3NG188300 Pavir.3NG200200 Pavir.3NG218300 Pavir.3NG220100 Pavir.3NG221800 Pavir.3NG225400 Pavir.3NG227000 Pavir.3NG228700 Pavir.3NG231000 Pavir.3NG233800 Pavir.3NG238500 Pavir.3NG239200 Pavir.3NG243600
Pavir.3NG244600 Pavir.3NG246700 Pavir.3NG247100 Pavir.3NG262800 Pavir.3NG265500 Pavir.3NG272200 Pavir.3NG281600 Pavir.3NG283900 Pavir.3NG284400 Pavir.3NG291200 Pavir.3NG291700 Pavir.3NG292800 Pavir.3NG306000 Pavir.3NG306200 Pavir.3NG306900 Pavir.3NG310600 Pavir.4KG001700 Pavir.4KG006600 Pavir.4KG010100 Pavir.4KG016000 Pavir.4KG021700 Pavir.4KG026400 Pavir.4KG042500 Pavir.4KG046000 Pavir.4KG058600
Pavir.4KG068300 Pavir.4KG071700 Pavir.4KG076800 Pavir.4KG077500 Pavir.4KG077600 Pavir.4KG079100 Pavir.4KG080100 Pavir.4KG084400 Pavir.4KG085600 Pavir.4KG087900 Pavir.4KG088700 Pavir.4KG092000 Pavir.4KG098000 Pavir.4KG105000 Pavir.4KG105900 Pavir.4KG112800 Pavir.4KG115000 Pavir.4KG117300 Pavir.4KG120000 Pavir.4KG123000 Pavir.4KG127800 Pavir.4KG131500 Pavir.4KG139400 Pavir.4KG143500 Pavir.4KG149400
Pavir.4KG160800 Pavir.4KG163200 Pavir.4KG163300 Pavir.4KG168500 Pavir.4KG170400 Pavir.4KG171800 Pavir.4KG179100 Pavir.4KG182900 Pavir.4KG184500 Pavir.4KG188400 Pavir.4KG193500 Pavir.4KG199800 Pavir.4KG208300 Pavir.4KG215000 Pavir.4KG215500 Pavir.4KG217500 Pavir.4KG226100 Pavir.4KG235700 Pavir.4KG238600 Pavir.4KG245200 Pavir.4KG245400 Pavir.4KG248000 Pavir.4KG258100 Pavir.4KG258400 Pavir.4KG260500
Pavir.4KG262200 Pavir.4KG265300 Pavir.4KG281300 Pavir.4KG292600 Pavir.4KG295800 Pavir.4KG300900 Pavir.4KG303100 Pavir.4KG303200 Pavir.4KG304500 Pavir.4KG309800 Pavir.4KG313200 Pavir.4KG313400 Pavir.4KG317900 Pavir.4KG324800 Pavir.4KG327800 Pavir.4KG337100 Pavir.4KG341800 Pavir.4KG342600 Pavir.4KG342700 Pavir.4KG346800 Pavir.4KG349400 Pavir.4KG350400 Pavir.4KG376200 Pavir.4KG376900 Pavir.4KG385900
Pavir.4KG386100 Pavir.4KG392700 Pavir.4KG394000 Pavir.4KG394500 Pavir.4KG405400 Pavir.4NG027800 Pavir.4NG030100 Pavir.4NG036600 Pavir.4NG042800 Pavir.4NG051100 Pavir.4NG052600 Pavir.4NG065600 Pavir.4NG068800 Pavir.4NG074600 Pavir.4NG084900 Pavir.4NG086900 Pavir.4NG088500 Pavir.4NG089500 Pavir.4NG102400 Pavir.4NG108100 Pavir.4NG115400 Pavir.4NG115800 Pavir.4NG125600 Pavir.4NG126900 Pavir.4NG131200
Pavir.4NG132200 Pavir.4NG137400 Pavir.4NG143200 Pavir.4NG147400 Pavir.4NG148100 Pavir.4NG157700 Pavir.4NG160900 Pavir.4NG161300 Pavir.4NG165800 Pavir.4NG168400 Pavir.4NG176200 Pavir.4NG184500 Pavir.4NG189800 Pavir.4NG193500 Pavir.4NG195400 Pavir.4NG197100 Pavir.4NG206800 Pavir.4NG211400 Pavir.4NG215100 Pavir.4NG222200 Pavir.4NG225400 Pavir.4NG247600 Pavir.4NG247900 Pavir.4NG249400 Pavir.4NG251000
Pavir.4NG256200 Pavir.4NG256600 Pavir.4NG258800 Pavir.4NG280400 Pavir.4NG283900 Pavir.4NG300100 Pavir.4NG304600 Pavir.4NG310200 Pavir.4NG321700 Pavir.4NG323400 Pavir.4NG324500 Pavir.4NG334300 Pavir.4NG343100 Pavir.4NG345800 Pavir.5KG009400 Pavir.5KG012200 Pavir.5KG015300 Pavir.5KG023300 Pavir.5KG029300 Pavir.5KG031200 Pavir.5KG041200 Pavir.5KG056900 Pavir.5KG064500 Pavir.5KG073000 Pavir.5KG073600
Pavir.5KG073900 Pavir.5KG079800 Pavir.5KG083500 Pavir.5KG093200 Pavir.5KG105900 Pavir.5KG106700 Pavir.5KG108300 Pavir.5KG110600 Pavir.5KG123700 Pavir.5KG130500 Pavir.5KG142500 Pavir.5KG142600 Pavir.5KG149900 Pavir.5KG163700 Pavir.5KG165700 Pavir.5KG171000 Pavir.5KG202300 Pavir.5KG209400 Pavir.5KG210900 Pavir.5KG216100 Pavir.5KG220700 Pavir.5KG220800 Pavir.5KG228500 Pavir.5KG232000 Pavir.5KG232400
Pavir.5KG232500 Pavir.5KG235100 Pavir.5KG256200 Pavir.5KG257300 Pavir.5KG258000 Pavir.5KG261000 Pavir.5KG263800 Pavir.5KG263900 Pavir.5KG264700 Pavir.5KG264800 Pavir.5KG272300 Pavir.5KG279400 Pavir.5KG280200 Pavir.5KG282000 Pavir.5KG290200 Pavir.5KG294300 Pavir.5KG299000 Pavir.5KG304900 Pavir.5KG318500 Pavir.5KG325100 Pavir.5KG326400 Pavir.5KG330900 Pavir.5KG332600 Pavir.5KG339600 Pavir.5KG342400
Pavir.5KG346000 Pavir.5KG346100 Pavir.5KG349900 Pavir.5KG351800 Pavir.5KG354700 Pavir.5KG355500 Pavir.5KG358400 Pavir.5KG366000 Pavir.5KG369200 Pavir.5KG369700 Pavir.5KG386000 Pavir.5KG387700 Pavir.5KG401600 Pavir.5KG415300 Pavir.5KG419800 Pavir.5KG424000 Pavir.5KG433800 Pavir.5KG440200 Pavir.5KG446400 Pavir.5KG449100 Pavir.5KG456300 Pavir.5KG464100 Pavir.5KG466000 Pavir.5KG487900 Pavir.5KG494300
Pavir.5KG503000 Pavir.5KG509100 Pavir.5KG510000 Pavir.5KG517600 Pavir.5KG525700 Pavir.5KG534800 Pavir.5KG542900 Pavir.5KG551200 Pavir.5KG556200 Pavir.5KG558200 Pavir.5KG558700 Pavir.5KG559100 Pavir.5KG560000 Pavir.5KG567100 Pavir.5KG575100 Pavir.5KG575400 Pavir.5KG580600 Pavir.5KG587100 Pavir.5KG589900 Pavir.5KG607800 Pavir.5KG612000 Pavir.5KG622300 Pavir.5KG629800 Pavir.5KG630500 Pavir.5KG631100
Pavir.5KG632000 Pavir.5KG636300 Pavir.5KG639800 Pavir.5KG647000 Pavir.5KG651400 Pavir.5KG662200 Pavir.5KG663400 Pavir.5KG665500 Pavir.5KG687600 Pavir.5KG704500 Pavir.5KG712000 Pavir.5KG713500 Pavir.5KG734300 Pavir.5KG739000 Pavir.5KG744100 Pavir.5KG750000 Pavir.5KG751500 Pavir.5KG753400 Pavir.5KG761400 Pavir.5KG762600 Pavir.5KG763600 Pavir.5KG772100 Pavir.5KG780100 Pavir.5NG008800 Pavir.5NG016100

Regulon: Pavir.5NG276900 targets
